LPS core biosynthesis in Dysgonomonas hofstadii

Class: Bacterial outer membrane biogenesis. Proteins placed by automatic annotation (unreviewed entries).

Member: lipid IVA 3-deoxy-D-manno-octulosonic acid transferase (EC 2.4.99.12). Genes: GGR21_003501 (A0A840CRA2)
  lipid IVA (E. coli) + CMP-3-deoxy-beta-D-manno-octulosonate = alpha-Kdo-(2->6)-lipid IVA (E. coli) + CMP + H(+) [RHEA:28066]
